A KEGG organism pathway
Organism: Desulfosporosinus meridiei (Prokaryotes > Bacteria > Clostridia > Desulfosporosinus)
Derived from the reference map by orthology, which does not show that the pathway is active here.

[Reactions]
* L-Tyrosine <=> 3-(4-Hydroxyphenyl)pyruvate. L-Tyrosine + 2-Oxoglutarate <=> 3-(4-Hydroxyphenyl)pyruvate + L-Glutamate (R00734, EC 2.6.1.1, 2.6.1.9). Catalysed by histidinol-phosphate aminotransferase: Desmer_0764; aspartate aminotransferase: Desmer_2778.
* Prephenate => 3-(4-Hydroxyphenyl)pyruvate. Prephenate + NAD+ <=> 3-(4-Hydroxyphenyl)pyruvate + CO2 + NADH + H+ (R01728, EC 1.3.1.12). Catalysed by prephenate dehydrogenase: Desmer_1109.

This pathway is Novobiocin biosynthesis - Desulfosporosinus meridiei.
KEGG pathway dmi00401
Class: Metabolism > Biosynthesis of other secondary metabolites
